Organism: Bacteroides stercoris. Proteins placed by automatic annotation (unreviewed entries).

Member: tRNA (guanine(46)-N(7))-methyltransferase (EC 2.1.1.33). Genes: trmB (AA415_01863, A0A120A296)
  guanosine(46) in tRNA + S-adenosyl-L-methionine = N(7)-methylguanosine(46) in tRNA + S-adenosyl-L-homocysteine [RHEA:42708]

Pathway: N(7)-methylguanine-tRNA biosynthesis (trna modification) in Bacteroides stercoris.
